# Protein homeostasis > ubiquitin-proteasome system > ubiquitin-fold protein conjugation > Cullin-based ubiquitylation complexes > CUL4-DDB1 E3 ubiquitin ligase complexes > COP10-DET1 module > regulator component DET1

Organism: Cucumis sativus
Source: MapMan bin assignment (MapMan store resource 536)

Genes assigned to this bin (1):
- csav3_3g010030

Identifier: 19.2.2.8.3.3.2
Parent bin: Protein homeostasis > ubiquitin-proteasome system > ubiquitin-fold protein conjugation > Cullin-based ubiquitylation complexes > CUL4-DDB1 E3 ubiquitin ligase complexes > COP10-DET1 module
